MapMan bin: Redox homeostasis > controlled reactive oxygen generation > NADPH-oxidase (Rboh)
Species: Davidia involucrata
Database: MapMan bin assignment (PLAZA 5.0)
Identifier: 10.1.1
Parent bin: Redox homeostasis > controlled reactive oxygen generation

Genes assigned to this bin (9):
Dinv37586 Dinv13694 Dinv40322 Dinv42428 Dinv25514 Dinv17412 Dinv23247 Dinv06335 Dinv38892
